Exchange and demand reactions in Desulfotomaculum reducens MI 1
Subsystem of EMBL GEMs Desulfotomaculum reducens MI 1, a genome-scale metabolic model of Desulfotomaculum reducens MI 1. It holds 135 reactions.

Boundary reactions, extracellular space, both ways: (S)-Propane-1,2-diol; D-Glucose; H2O; H+; 2-Oxobutanoate; 2-Phosphoglycolate; L-Leucine; 3-Methylbutanoic acid; L-alanine-D-glutamate-meso-2,6-diaminoheptanedioate; 4-Aminobenzoate; 4-Hydroxy-benzyl alcohol; L-Alanine; Chloride; L-alanine-D-glutamate-meso-2,6-diaminoheptanedioate-D-alanine; Acetoacetate; Acetaldehyde; Acetate; Phosphate; Ammonium; Adenine; L-Malate; D-Alanyl-D-alanine; D-Alanine; Glycine; L-Serine; L-Threonine; L-Arginine; Allantoin; Cys-Gly; N-Acetyl-D-glucosamine(anhydrous)N-Acetylmuramic acid; D Arabinose; Fe3+; L-Lysine; Ornithine; L-Aspartate; Arsenite; Arsenate; Potassium; L-Proline; Methanol; Butanol; Butyrate (n-C4:0); Benzoate; Calcium; 1,5-Diaminopentane; Magnesium; Mn2+; Co2+; Zinc; Succinate; Formate; CO2; P-Cresol; L-Carnitine; Cytosine; Cu2+; O2; L-Glutamate; Dihydroxyacetone; D-Lactate; Deoxyribose; D-Serine; D-Galacturonate; Ethanolamine; Ethanol; H2; Fe2+; Fumarate; Sn-Glycero-3-phosphoethanolamine; D-Galactose; Galactitol; D-Glucosamine; D-Glucarate; D-Glucuronate; Glycerol 3-phosphate; D-Glyceraldehyde; Glycine betaine; (R)-Glycerate; Glycolate; Glycerol; Guanine; Hydrogen sulfide; Protoheme; 4-Hydroxyphenylacetate; Hypoxanthine; Indole 3 acetaldehyde; L-Isoleucine; L-alanine-D-glutamate; L-alanine-L-glutamate; L-Lactate; Maltoheptaose; Two linked disacharide pentapeptide murein units (uncrosslinked, middle of chain); Two disacharide linked murein units, pentapeptide crosslinked tetrapeptide (A2pm->D-ala) (middle of chain); Two disacharide linked murein units, pentapeptide corsslinked tripeptide (A2pm->A2pm) (middle of chain); Three linked disacharide pentapeptide murein units (uncrosslinked, middle of chain); Three disacharide linked murein units (pentapeptide crosslinked tetrapeptide (A2pm->D-ala) tetrapeptide corsslinked tetrapeptide (A2pm->D-ala)) (middle of chain); Two disacharide linked murein units, tetrapeptide corsslinked tetrapeptide (A2pm->D-ala) (middle of chain); Three disacharide linked murein units (tetrapeptide crosslinked tetrapeptide (A2pm->D-ala) & tetrapeptide corsslinked tetrapeptide (A2pm->D-ala)) (middle of chain); Two linked disacharide pentapeptide and tetrapeptide murein units (uncrosslinked, middle of chain); Two linked disacharide tetrapeptide murein units (uncrosslinked, middle of chain); Two linked disacharide tetrapeptide and tripeptide murein units (uncrosslinked, middle of chain); Two linked disacharide pentapeptide and tripeptide murein units (uncrosslinked, middle of chain); Melibiose; L-Methionine; Molybdate; Undecaprenyl-diphospho-N-acetylmuramoyl-(N-acetylglucosamine)-L-ala-D-glu-meso-2,6-diaminopimeloyl-D-ala-D-ala; Undecaprenyl diphosphate; Methanesulfonate; Nitrous oxide; Nitrite; Nitrate; Undecaprenyl diphosphate galactose-rhamnose-mannose-abequose-acetyl; Phenylacetic acid; (R)-Pantothenate; Propionate (n-C3:0); Putrescine; Pyruvate; Sulfate; Urate; L-Valine; Spermidine; Urea; D-Ribose; D-Sorbitol; Sulfite; Sulfur; Toluene; Thiosulfate; Undecaprenyl phosphate; Uracil.
Boundary reactions, cytosol, leaves the system: 4-Hydroxy-benzyl alcohol; 5'-deoxyribose; Bis-molybdopterin guanine dinucleotide; Lipoate (protein bound); Siroheme.